A KEGG organism pathway
Organism: Exaiptasia diaphana (Aiptasia) (Eukaryotes > Animals > other Eumetazoa > Cnidarians)
Derived from the reference map by orthology, which does not show that the pathway is active here.
Only part of this genome's gene assignments is listed here.

Reaction sequence 1 (genes listed for only part of it):
1) D-Glucose 1-phosphate => UDP-glucose. UTP + D-Glucose 1-phosphate <=> Diphosphate + UDP-glucose (R00289, EC 2.7.7.9). Catalysed by UTP--glucose-1-phosphate uridylyltransferase: 110252743.
2) UDP-glucose => Amylose. UDP-glucose + Amylose <=> UDP + Amylose (R00292, EC 2.4.1.11). Catalysed by glycogen synthase: 110233733; glycogenin: 110231378, 110235414, 110241113, 110248736, 110253159, 110253175.
3) From the substrate of step 1: D-Glucose 1-phosphate => ADP-glucose. Reaction R00948.
4) ADP-glucose => Amylose. Reaction R02421.
5) Amylose <=> Starch (R02110, EC 2.4.1.18). Catalysed by 1,4-alpha-glucan branching enzyme: 110247936.

Reaction sequence 2:
1) Starch => D-Glucose 1-phosphate. Starch + Orthophosphate <=> Amylose + D-Glucose 1-phosphate (R02111, EC 2.4.1.1). Catalysed by glycogen phosphorylase: 110233396; glycogen debranching enzyme: 110253248.
2) D-Glucose 1-phosphate <=> D-Glucose 6-phosphate (R08639, EC 5.4.2.2). Catalysed by phosphoglucomutase: 110237341.

Further reactions:
  D-Glucose => D-Glucose 6-phosphate. ATP + D-Glucose <=> ADP + D-Glucose 6-phosphate (R00299, EC 2.7.1.1). Catalysed by hexokinase: 110238574.
  D-Glucose 6-phosphate => D-Glucose. D-Glucose 6-phosphate + H2O <=> D-Glucose + Orthophosphate (R00303, EC 3.1.3.9). Catalysed by glucose-6-phosphatase: 110247276.
  alpha,alpha-Trehalose => D-Glucose. alpha,alpha-Trehalose + H2O <=> 2 D-Glucose (R00010, EC 3.2.1.28). Catalysed by alpha,alpha-trehalase: 110233928, 110247199.
  D-Glucose 6-phosphate <=> D-Fructose 6-phosphate (R00771, EC 5.3.1.9). Catalysed by glucose-6-phosphate isomerase: 110247885.
  UDP-glucose + D-Glucose 6-phosphate => alpha,alpha'-Trehalose 6-phosphate. UDP-glucose + alpha-D-Glucose 6-phosphate <=> UDP + alpha,alpha'-Trehalose 6-phosphate (R02737, EC 2.4.1.15). Catalysed by trehalose 6-phosphate synthase/phosphatase: 110237723.
  alpha,alpha'-Trehalose 6-phosphate => alpha,alpha-Trehalose. alpha,alpha'-Trehalose 6-phosphate + H2O <=> alpha,alpha-Trehalose + Orthophosphate (R02778, EC 3.1.3.12). Catalysed by trehalose 6-phosphate synthase/phosphatase: 110237723.
  Cellobiose => D-Glucose. Cellobiose + H2O <=> 2 D-Glucose (R00306, EC 3.2.1.21). Catalysed by beta-glucosidase: 110254463.
  Cellulose => Cellodextrin. Cellulose + H2O <=> Cellulose + Cellodextrin (R11307, EC 3.2.1.4). Catalysed by endoglucanase: 110232443.
  Cellodextrin => Cellobiose + D-Glucose. Cellodextrin + (n-2) H2O <=> (n-2) D-Glucose + Cellobiose (R02887, EC 3.2.1.21). Catalysed by beta-glucosidase: 110254463.
  Cellodextrin <=> Cellobiose (R11308, EC 3.2.1.4). Catalysed by endoglucanase: 110232443.
  Starch => D-Glucose. Starch + H2O <=> D-Glucose + Starch (R01790, EC 3.2.1.3). Catalysed by maltase-glucoamylase: 110239595.
  Starch <=> Dextrin + Maltose (R02112, EC 3.2.1.1). Catalysed by alpha-amylase: 110234836.
  Maltose => D-Glucose. Maltose + H2O <=> 2 D-Glucose (R00028, EC 3.2.1.20). Catalysed by maltase-glucoamylase: 110239595; lysosomal alpha-glucosidase: 110237636.
  Dextrin => D-Glucose. Dextrin + H2O <=> D-Glucose + Dextrin (R01791, EC 3.2.1.3). Catalysed by maltase-glucoamylase: 110239595.
  Maltodextrin => Maltose. Maltodextrin + H2O <=> Maltose (R11262, EC 3.2.1.1). Catalysed by alpha-amylase: 110234836.
  UDP-glucose => D-Glucose 1-phosphate. UDP-glucose + H2O <=> UMP + D-Glucose 1-phosphate (R00287, EC 3.6.1.9). Catalysed by ectonucleotide pyrophosphatase/phosphodiesterase family member 1/3: 110232586.
  Sucrose => D-Glucose + D-Fructose. Sucrose + H2O <=> D-Fructose + D-Glucose (R00801, EC 3.2.1.20). Catalysed by maltase-glucoamylase: 110239595; lysosomal alpha-glucosidase: 110237636.
  D-Fructose => D-Fructose 6-phosphate. ATP + D-Fructose <=> ADP + D-Fructose 6-phosphate (R00760, EC 2.7.1.1, 2.7.1.4). Catalysed by hexokinase: 110238574; fructokinase: 110247271.
  beta-D-Glucoside => D-Glucose. beta-D-Glucoside + H2O <=> D-Glucose + ROH (R03527, EC 3.2.1.21). Catalysed by beta-glucosidase: 110254463.

Other genes on the map:
  110243433: glucose 1,6-bisphosphate synthase [K15779; EC 5.4.2.2, 5.4.2.7]

Name of this pathway: Starch and sucrose metabolism - Exaiptasia diaphana (Aiptasia)
KEGG pathway epa00500
Class: Metabolism > Carbohydrate metabolism

Modules complete in this genome:
  Glycogen degradation, glycogen => glucose-6P (M00855)
  Glycogen biosynthesis, glucose-1P => glycogen/starch (M00854)
